Glutathione metabolism - Caldicellulosiruptor morganii
KEGG pathway cmor00480
Organism: Caldicellulosiruptor morganii (Prokaryotes > Bacteria > other Bacillota > Caldicellulosiruptor)
The steps and any description are KEGG's general ones. This genome's genes are matched to them by orthology.
Class: Metabolism > Metabolism of other amino acids

Reactions
* Putrescine => Spermidine. S-Adenosylmethioninamine + Putrescine <=> 5'-Methylthioadenosine + Spermidine (R01920, EC 2.5.1.16). Catalysed by spermidine synthase: speE (OTK00_001315).
* Cadaverine => Aminopropylcadaverine. S-Adenosylmethioninamine + Cadaverine <=> 5'-Methylthioadenosine + Aminopropylcadaverine (R08359, EC 2.5.1.16). Catalysed by spermidine synthase: speE.
